A KEGG organism pathway
Organism: Janthinobacterium sp. HH102 (Prokaryotes > Bacteria > Betaproteobacteria > Janthinobacterium)
Projected from a reference pathway through KEGG orthologs, so not all of it need apply to this organism.

Reactions:
- 2-Chloroethanol => Chloroacetaldehyde. 2-Chloroethanol + 2 Ferricytochrome c <=> Chloroacetaldehyde + 2 Ferrocytochrome c + 2 H+ (R05285, EC 1.1.2.8). Catalysed by alcohol dehydrogenase (cytochrome c): exaA (JAB4_012460).
- Chloroacetaldehyde => Chloroacetic acid. Chloroacetaldehyde + NAD+ + H2O <=> Chloroacetic acid + NADH + H+ (R05286, EC 1.2.1.3). Catalysed by aldehyde dehydrogenase (NAD+): betB (JAB4_012790).
- Chloroacetic acid => Glycolate. Chloroacetic acid + H2O <=> Glycolate + Hydrochloric acid (R05287, EC 3.8.1.2). Catalysed by 2-haloacid dehalogenase: yfnB (JAB4_050090).
- trans-3-Chloro-2-propene-1-ol => trans-3-Chloroallyl aldehyde. trans-3-Chloro-2-propene-1-ol + NAD+ <=> trans-3-Chloroallyl aldehyde + NADH + H+ (R05233, EC 1.1.1.1). Catalysed by alcohol dehydrogenase: JAB4_054660; S-(hydroxymethyl)glutathione dehydrogenase / alcohol dehydrogenase: flhA_1 (JAB4_008740), flhA_2 (JAB4_010800); alcohol dehydrogenase, propanol-preferring: JAB4_031810.
- trans-3-Chloroallyl aldehyde => trans-3-Chloroacrylic acid. trans-3-Chloroallyl aldehyde + H2O <=> trans-3-Chloroacrylic acid + 2 H+ (R05237, EC 1.2.1.3). Catalysed by aldehyde dehydrogenase (NAD+): betB.
- cis-3-Chloro-2-propene-1-ol => cis-3-Chloroallyl aldehyde. cis-3-Chloro-2-propene-1-ol + NAD+ <=> cis-3-Chloroallyl aldehyde + NADH + H+ (R05234, EC 1.1.1.1). Catalysed by alcohol dehydrogenase: JAB4_054660; S-(hydroxymethyl)glutathione dehydrogenase / alcohol dehydrogenase: flhA_1, flhA_2; alcohol dehydrogenase, propanol-preferring: JAB4_031810.
- cis-3-Chloroallyl aldehyde => cis-3-Chloroacrylic acid. cis-3-Chloroallyl aldehyde + H2O <=> cis-3-Chloroacrylic acid + 2 H+ (R05238, EC 1.2.1.3). Catalysed by aldehyde dehydrogenase (NAD+): betB.

The pathway described above: Chloroalkane and chloroalkene degradation - Janthinobacterium sp. HH102
KEGG pathway jah00625
Class: Metabolism > Xenobiotics biodegradation and metabolism
